Organism: Tarenaya hassleriana
Source: MapMan bin assignment (PLAZA 5.0)

Genes assigned to this bin (5):
THA.LOC104801100, THA.LOC104808675, THA.LOC104807736, THA.LOC104800952, THA.LOC104804778

MapMan bin: Vesicle trafficking > ER export trafficking > Coat protein II (COPII) coatomer machinery > coat protein complex > Sec23/24 cargo adaptor subcomplex > component Sec23
Identifier: 22.1.1.1.3.1
Parent bin: Vesicle trafficking > ER export trafficking > Coat protein II (COPII) coatomer machinery > coat protein complex > Sec23/24 cargo adaptor subcomplex
